L-arabinose degradation via L-ribulose in Proteiniphilum saccharofermentans

Class: Carbohydrate degradation. Proteins placed by automatic annotation (unreviewed entries).

Sub-pathway: D-xylulose 5-phosphate from L-arabinose (bacterial route)
Step 1 of 3: L-arabinose isomerase (EC 5.3.1.4). Genes: araA (PSM36_0899, A0A1R3T705)
  beta-L-arabinopyranose = L-ribulose [RHEA:14821]
Step 2 of 3: ribulokinase (EC 2.7.1.16). Genes: araB3 (PSM36_0897, A0A1R3STR3)
  L-ribulose + ATP = L-ribulose 5-phosphate + ADP + H(+) [RHEA:22072]
